Organism: Hypsibius exemplaris. Proteins placed by automatic annotation (unreviewed entries).

Other members. Genes: BV898_07545 (A0A1W0WT22), BV898_03183 (A0A1W0X5T8), BV898_02392 (A0A1W0X800), BV898_02192 (A0A1W0X955)

Pathway: oxidative phosphorylation (energy metabolism) in Hypsibius exemplaris.
